A KEGG organism pathway
Organism: Cellulomonas xiejunii (Prokaryotes > Bacteria > Actinomycetota > Cellulomonas)
Genes are placed on KEGG's reference pathway by orthology. The organism may not use every step.

## Reaction sequence 1
1. L-Aspartate => 4-Phospho-L-aspartate. ATP + L-Aspartate <=> ADP + 4-Phospho-L-aspartate (R00480, EC 2.7.2.4). Catalysed by aspartate kinase: NP048_16210.
2. 4-Phospho-L-aspartate => L-Aspartate 4-semialdehyde. L-Aspartate 4-semialdehyde + Orthophosphate + NADP+ <=> 4-Phospho-L-aspartate + NADPH + H+ (R02291, EC 1.2.1.11). Catalysed by aspartate-semialdehyde dehydrogenase: NP048_16205.
3. L-Aspartate 4-semialdehyde <=> L-Homoserine. L-Homoserine + NAD+ <=> L-Aspartate 4-semialdehyde + NADH + H+ (R01773, EC 1.1.1.3). Catalysed by homoserine dehydrogenase: NP048_05420. Alternatively: L-Homoserine + NADP+ <=> L-Aspartate 4-semialdehyde + NADPH + H+ (R01775, EC 1.1.1.3). Catalysed by homoserine dehydrogenase: NP048_05420.
4. L-Homoserine => O-Phospho-L-homoserine. ATP + L-Homoserine <=> ADP + O-Phospho-L-homoserine (R01771, EC 2.7.1.39). Catalysed by homoserine kinase: thrB (NP048_05430).
5. O-Phospho-L-homoserine => L-Threonine. O-Phospho-L-homoserine + H2O <=> L-Threonine + Orthophosphate (R01466, EC 4.2.3.1). Catalysed by threonine synthase: thrC (NP048_05425).

## Reaction sequence 2
1. 3-Phospho-D-glycerate <=> 3-Phosphonooxypyruvate. 3-Phospho-D-glycerate + NAD+ <=> 3-Phosphonooxypyruvate + NADH + H+ (R01513, EC 1.1.1.95). Catalysed by D-3-phosphoglycerate dehydrogenase / 2-oxoglutarate reductase: NP048_00860, serA (NP048_07800), NP048_15250.
2. 3-Phosphonooxypyruvate <=> O-Phospho-L-serine. O-Phospho-L-serine + 2-Oxoglutarate <=> 3-Phosphonooxypyruvate + L-Glutamate (R04173, EC 2.6.1.52). Catalysed by phosphoserine aminotransferase: serC (NP048_03965).
3. O-Phospho-L-serine => L-Serine. O-Phospho-L-serine + H2O <=> L-Serine + Orthophosphate (R00582, EC 3.1.3.3). Catalysed by phosphoserine phosphatase: serB (NP048_08405); phosphoserine phosphatase: NP048_02050.

## Reaction sequence 3
1. Glycine + Lipoylprotein <=> [Protein]-S8-aminomethyldihydrolipoyllysine + CO2 (R03425, EC 1.4.4.2). Catalysed by glycine cleavage system P protein (glycine dehydrogenase): gcvP (NP048_00490).
2. [Protein]-S8-aminomethyldihydrolipoyllysine + Tetrahydrofolate <=> Dihydrolipoylprotein + 5,10-Methylenetetrahydrofolate + Ammonia (R04125, EC 2.1.2.10). Catalysed by glycine cleavage system T protein (aminomethyltransferase): gcvT (NP048_00495).
3. Dihydrolipoylprotein => Lipoylprotein. Dihydrolipoylprotein + NAD+ <=> Lipoylprotein + NADH + H+ (R03815, EC 1.8.1.4). Catalysed by dihydrolipoyl dehydrogenase: lpdA (NP048_10660).
4. From the substrate of step 2: Glycine + Tetrahydrofolate => Ammonia + 5,10-Methylenetetrahydrofolate. Glycine + Tetrahydrofolate + NAD+ <=> 5,10-Methylenetetrahydrofolate + Ammonia + CO2 + NADH + H+ (R01221, EC 1.4.1.27). Catalysed by glycine cleavage system P protein (glycine dehydrogenase): gcvP; dihydrolipoyl dehydrogenase: lpdA; glycine cleavage system T protein (aminomethyltransferase): gcvT; glycine cleavage system H protein: gcvH (NP048_00500).

## Further reactions
  Glycine <=> L-Serine. 5,10-Methylenetetrahydrofolate + Glycine + H2O <=> Tetrahydrofolate + L-Serine (R00945, EC 2.1.2.1). Catalysed by glycine hydroxymethyltransferase: NP048_12665.
  L-Serine => Pyruvate. L-Serine <=> Pyruvate + Ammonia (R00220, EC 4.3.1.19). Catalysed by threonine dehydratase: ilvA (NP048_04850).
  L-Serine + L-Homocysteine => L-Cystathionine. L-Serine + L-Homocysteine <=> L-Cystathionine + H2O (R01290, EC 4.2.1.22). Catalysed by cystathionine beta-synthase: NP048_04770.
  Betaine aldehyde => Betaine. Betaine aldehyde + NAD+ + H2O <=> Betaine + NADH + 2 H+ (R02565, EC 1.2.1.8). Catalysed by betaine-aldehyde dehydrogenase: NP048_07430.
  Betaine aldehyde => Betaine. Betaine aldehyde + NADP+ + H2O <=> Betaine + NADPH + 2 H+ (R02566, EC 1.2.1.8). Catalysed by betaine-aldehyde dehydrogenase: NP048_07430.
  L-2,4-Diaminobutanoate => 1,3-Diaminopropane. L-2,4-Diaminobutanoate <=> 1,3-Diaminopropane + CO2 (R07650, EC 4.1.1.86). Catalysed by L-2,4-diaminobutyrate decarboxylase: NP048_01165.
  L-Threonine <=> Glycine. L-Threonine <=> Glycine + Acetaldehyde (R00751, EC 4.1.2.48). Catalysed by threonine aldolase: NP048_09625.
  Glycine <=> L-Allothreonine. L-Allothreonine <=> Glycine + Acetaldehyde (R06171, EC 4.1.2.48). Catalysed by threonine aldolase: NP048_09625.
  L-Threonine => 2-Oxobutanoate. L-Threonine <=> 2-Oxobutanoate + Ammonia (R00996, EC 4.3.1.19). Catalysed by threonine dehydratase: ilvA.
  L-Serine <=> D-Serine (R00589, EC 5.1.1.10). Catalysed by amino-acid racemase: NP048_04790.
  L-Serine => L-Cysteine. L-Serine + Hydrogen sulfide <=> L-Cysteine + H2O (R00891, EC 4.2.1.22). Catalysed by cystathionine beta-synthase: NP048_04770.
  L-Serine => L-Tryptophan. L-Serine + Indoleglycerol phosphate <=> L-Tryptophan + D-Glyceraldehyde 3-phosphate + H2O (R02722, EC 4.2.1.20). Catalysed by tryptophan synthase alpha chain: trpA (NP048_10075); tryptophan synthase beta chain: trpB (NP048_10080); tryptophan synthase beta chain: NP048_08120.
  D-Glycerate => 2-Phospho-D-glycerate. D-Glycerate + ATP <=> 2-Phospho-D-glycerate + ADP (R08572, EC 2.7.1.165). Catalysed by glycerate 2-kinase: NP048_10585.
  2-Phospho-D-glycerate <=> 3-Phospho-D-glycerate (R01518, EC 5.4.2.11). Catalysed by 2,3-bisphosphoglycerate-dependent phosphoglycerate mutase: NP048_03530.

Name of this pathway: Glycine, serine and threonine metabolism - Cellulomonas xiejunii
KEGG pathway cxie00260
Class: Metabolism > Amino acid metabolism

## Modules complete in this genome
  Serine biosynthesis, glycerate-3P => serine (M00020)
  Threonine biosynthesis, aspartate => homoserine => threonine (M00018)
  Glycine cleavage system (M00621)
